# PEQU_01461 targets

Organism: Phalaenopsis equestris
Source: PlantRegMap

Genes with the motif in their promoter (154):
PEQU_00104, PEQU_00144, PEQU_00166, PEQU_00404, PEQU_00425, PEQU_00429, PEQU_00539, PEQU_00571, PEQU_00587, PEQU_01389, PEQU_01956, PEQU_01959, PEQU_01986, PEQU_02703, PEQU_03385, PEQU_03506, PEQU_03584, PEQU_03957, PEQU_03986, PEQU_04065, PEQU_04067, PEQU_04175, PEQU_04293, PEQU_04481, PEQU_04763,
PEQU_04933, PEQU_05110, PEQU_05161, PEQU_05301, PEQU_05725, PEQU_05973, PEQU_06013, PEQU_06836, PEQU_06940, PEQU_06941, PEQU_07058, PEQU_07155, PEQU_07316, PEQU_07440, PEQU_08048, PEQU_08221, PEQU_08383, PEQU_08528, PEQU_08581, PEQU_08685, PEQU_08925, PEQU_09296, PEQU_10142, PEQU_10173, PEQU_10387,
PEQU_10409, PEQU_10579, PEQU_10684, PEQU_11198, PEQU_11199, PEQU_11447, PEQU_11773, PEQU_12025, PEQU_12363, PEQU_12482, PEQU_12705, PEQU_12752, PEQU_12908, PEQU_13748, PEQU_14290, PEQU_14500, PEQU_14887, PEQU_15045, PEQU_15116, PEQU_15215, PEQU_15228, PEQU_15249, PEQU_15377, PEQU_15398, PEQU_15540,
PEQU_15561, PEQU_15808, PEQU_16041, PEQU_16405, PEQU_16669, PEQU_17611, PEQU_17784, PEQU_18255, PEQU_18601, PEQU_18673, PEQU_18776, PEQU_18861, PEQU_19172, PEQU_20541, PEQU_20947, PEQU_21092, PEQU_21109, PEQU_21239, PEQU_21374, PEQU_21375, PEQU_21426, PEQU_21427, PEQU_22599, PEQU_22823, PEQU_22903,
PEQU_23217, PEQU_23335, PEQU_23492, PEQU_23763, PEQU_24037, PEQU_24191, PEQU_24412, PEQU_24601, PEQU_24724, PEQU_25105, PEQU_25314, PEQU_25894, PEQU_26077, PEQU_26078, PEQU_26176, PEQU_27286, PEQU_27914, PEQU_28408, PEQU_28459, PEQU_28753, PEQU_28871, PEQU_29020, PEQU_29312, PEQU_29549, PEQU_30607,
PEQU_30748, PEQU_31193, PEQU_31256, PEQU_31704, PEQU_32092, PEQU_32111, PEQU_32403, PEQU_32963, PEQU_33183, PEQU_33674, PEQU_34108, PEQU_35030, PEQU_35085, PEQU_35314, PEQU_35993, PEQU_35994, PEQU_37786, PEQU_38022, PEQU_39232, PEQU_39296, PEQU_39703, PEQU_39732, PEQU_39904, PEQU_41102, PEQU_41322,
PEQU_41673, PEQU_41695, PEQU_41949, PEQU_42215
